KBase model GCF_000027145.1: Nicotinate and nicotinamide metabolism
Organism: Listeria seeligeri serovar 1/2b str. SLCC3954
12 reactions and 11 genes.
The model file names no subsystems; reactions are grouped by the subsystem or pathway that their identifiers have in BiGG, VMH, KEGG or MetaCyc, so a group may be only a fragment of its pathway.

- H2O + Nicotinamide ribonucleotide -> Phosphate + N-Ribosylnicotinamide in the cytosol. Nicotinamide ribonucleotide phosphohydrolase (EC 3.1.3.5), encoded by LSE_RS00615.
- Phosphate + N-Ribosylnicotinamide <-> H+ + Nicotinamide + Ribose 1-phosphate in the cytosol. N-Ribosylnicotinamide:orthophosphate ribosyltransferase (EC 2.4.2.1), encoded by (deoD and LSE_RS09765) or LSE_RS09765.
- H2O + Nicotinamide -> NH3 + Niacin in the cytosol. Nicotinamide amidohydrolase (EC 3.5.1.19, 3.5.1.4), encoded by LSE_RS12585.
- Phosphate + Nicotinate D-ribonucleoside <-> H+ + Niacin + Ribose 1-phosphate in the cytosol. Nicotinate D-ribonucleoside:orthophosphate ribosyltransferase (EC 2.4.2.1), encoded by deoD and LSE_RS09765.
- PPi + Nicotinate ribonucleotide <-> PRPP + Niacin in the cytosol. Nicotinate D-ribonucleotide:diphosphate phosphoribosyltransferase (EC 2.4.2.11), encoded by LSE_RS04935.
- H+ + PRPP + Quinolinate -> CO2 + PPi + Nicotinate ribonucleotide in the cytosol. Nicotinate-nucleotide:pyrophosphate phosphoribosyltransferase (carboxylating) (EC 2.4.2.19), encoded by nadC.
- H2O + Nicotinate ribonucleotide -> Phosphate + Nicotinate D-ribonucleoside in the cytosol. Nicotinate D-ribonucleotide phosphohydrolase (EC 3.1.3.5), encoded by LSE_RS00615.
- ATP + Nicotinate ribonucleotide <-> PPi + Deamido-NAD in the cytosol. ATP:nicotinamide-nucleotide adenylyltransferase (EC 2.7.7.1, 2.7.7.18), encoded by LSE_RS06975.
- ATP + NH3 + Deamido-NAD -> NAD + PPi + AMP + 2 H+ in the cytosol. deamido-NAD+:ammonia ligase (AMP-forming) (EC 6.3.1.5, 6.3.5.1), encoded by nadE.
- ATP + NAD <-> NADP + ADP + H+ in the cytosol. ATP:NAD+ 2'-phosphotransferase (EC 2.7.1.23), encoded by LSE_RS04375.
- O2 + L-Aspartate -> H2O2 + H+ + Iminoaspartate in the cytosol. L-aspartate:oxygen oxidoreductase (EC 1.4.3.16), encoded by nadB.
- Glycerone-phosphate + Iminoaspartate -> 2 H2O + Phosphate + Quinolinate in the cytosol. glycerone phosphate:iminosuccinate alkyltransferase (cyclizing) (EC 2.5.1.72), encoded by nadA.

Genes: nadA, LSE_RS00615, nadC, LSE_RS12585, LSE_RS06975, deoD, LSE_RS09765, LSE_RS04935, LSE_RS04375, nadB, nadE